Organism: Talaromyces atroroseus. Proteins placed by automatic annotation (unreviewed entries).

Sub-pathway: lanosterol from farnesyl diphosphate
Step 2 of 3: squalene monooxygenase (EC 1.14.14.17). Genes: UA08_07039 (A0A225APA1)
  squalene + reduced [NADPH--hemoprotein reductase] + O2 = (S)-2,3-epoxysqualene + oxidized [NADPH--hemoprotein reductase] + H2O + H(+) [RHEA:25282]

Pathway: lanosterol biosynthesis (terpene metabolism) in Talaromyces atroroseus.
